FAD biosynthesis in Parahaemophilus pittmaniae

Class: Cofactor biosynthesis. Proteins placed by automatic annotation (unreviewed entries).

Sub-pathway: FAD from FMN
Step 1 of 1: FAD synthase (EC 2.7.7.2); riboflavin kinase (EC 2.7.1.26). Genes: ribF (NCTC13335_00407, A0A377IX82)
  FMN + ATP + H(+) = FAD + diphosphate [RHEA:17237]
  riboflavin + ATP = FMN + ADP + H(+) [RHEA:14357]
